L-methionine biosynthesis via salvage pathway in Thioalkalivibrio nitratireducens DSM 14787

Class: Amino-acid biosynthesis. Proteins placed by automatic annotation (unreviewed entries).

Sub-pathway: L-methionine from S-methyl-5-thio-alpha-D-ribose 1-phosphate
Step 1 of 6: S-methyl-5-thioribose-1-phosphate isomerase (EC 5.3.1.23). Genes: mtnA [H] (TVNIR_1815, L0DYP7)
  5-(methylsulfanyl)-alpha-D-ribose 1-phosphate = 5-(methylsulfanyl)-D-ribulose 1-phosphate [RHEA:19989]
  5-deoxy-alpha-D-ribose 1-phosphate = 5-deoxy-D-ribulose 1-phosphate [RHEA:61296]
Step 2 of 6: methylthioribulose 1-phosphate dehydratase (EC 4.2.1.109). Genes: mtnB [H] (TVNIR_2376, L0DWN9)
  5-(methylsulfanyl)-D-ribulose 1-phosphate = 5-methylsulfanyl-2,3-dioxopentyl phosphate + H2O [RHEA:15549]
Step 3 of 6: acireductone synthase (EC 3.1.3.77). Genes: mtnC (TVNIR_2378, L0E069), mtnC (TVNIR_3009, L0E1Y0)
  5-methylsulfanyl-2,3-dioxopentyl phosphate + H2O = 1,2-dihydroxy-5-(methylsulfanyl)pent-1-en-3-one + phosphate [RHEA:21700]
